A KEGG organism pathway
Organism: Brucepastera parasyntrophica (Prokaryotes > Bacteria > Spirochaetota > Brucepastera)
The steps and any description are KEGG's general ones. This genome's genes are matched to them by orthology.

[Reactions]
  Hexadecanoic acid <=> Palmitoyl-CoA. ATP + Hexadecanoic acid + CoA <=> AMP + Palmitoyl-CoA + Diphosphate (R01280, EC 6.2.1.3). Catalysed by long-chain-fatty-acid---CoA ligase: K7I13_05020, K7I13_10485.
  Primary alcohol <=> Aldehyde. Primary alcohol + NAD+ <=> Aldehyde + NADH + H+ (R00623, EC 1.1.1.1). Catalysed by acetaldehyde dehydrogenase / alcohol dehydrogenase: adhE (K7I13_00435).
  Aldehyde <=> Fatty acid. Aldehyde + NAD+ + H2O <=> Fatty acid + NADH + H+ (R00631, EC 1.2.1.3). Catalysed by aldehyde dehydrogenase (NAD+): K7I13_09850.

This pathway is Fatty acid degradation - Brucepastera parasyntrophica.
KEGG pathway bpaa00071
Class: Metabolism > Lipid metabolism

[Modules complete in this genome]
  beta-Oxidation, acyl-CoA synthesis (M00086)
